Protein biosynthesis > translation initiation > Pre-Initiation Complex (PIC) module > eIF2 Met-tRNA binding factor activity > eIF2 Met-tRNA binding factor complex > component eIF2-gamma
Acer truncatum, MapMan bin assignment (PLAZA 5.0)

Identifier: 17.4.1.2.1.3
Parent bin: Protein biosynthesis > translation initiation > Pre-Initiation Complex (PIC) module > eIF2 Met-tRNA binding factor activity > eIF2 Met-tRNA binding factor complex

Genes assigned to this bin (3):
- Atru.chr2.1350
- Atru.chr2.1349
- Atru.chr4.2878
